A KEGG organism pathway
Organism: Clostridium baratii (Prokaryotes > Bacteria > Clostridia > Clostridium)
The steps and any description are KEGG's general ones. This genome's genes are matched to them by orthology.

## Reaction sequence 1 (genes listed for only part of it)
1) Malonyl-[acyl-carrier protein] => Malonyl-[acp] methyl ester. Reaction R09543. No gene is listed for this step.
2) Malonyl-[acp] methyl ester => 3-Ketoglutaryl-[acp] methyl ester. Malonyl-[acp] methyl ester + Malonyl-[acyl-carrier protein] <=> 3-Ketoglutaryl-[acp] methyl ester + CO2 + Acyl-carrier protein (R10115, EC 2.3.1.179). Catalysed by 3-oxoacyl-[acyl-carrier-protein] synthase II: fabF (U729_2533).
3) 3-Ketoglutaryl-[acp] methyl ester => 3-Hydroxyglutaryl-[acp] methyl ester. 3-Ketoglutaryl-[acp] methyl ester + NADPH + H+ <=> 3-Hydroxyglutaryl-[acp] methyl ester + NADP+ (R10116, EC 1.1.1.100). Catalysed by 3-oxoacyl-[acyl-carrier protein] reductase: fabG (U729_2532), U729_2934.
4) 3-Hydroxyglutaryl-[acp] methyl ester => Enoylglutaryl-[acp] methyl ester. 3-Hydroxyglutaryl-[acp] methyl ester <=> Enoylglutaryl-[acp] methyl ester + H2O (R10117, EC 4.2.1.59). Catalysed by 3-hydroxyacyl-[acyl-carrier-protein] dehydratase: fabZ (U729_2535).
5) Enoylglutaryl-[acp] methyl ester => Glutaryl-[acp] methyl ester. Reaction R10118. No gene is listed for this step.
6) Glutaryl-[acp] methyl ester => 3-Ketopimeloyl-[acp] methyl ester. Glutaryl-[acp] methyl ester + Malonyl-[acyl-carrier protein] <=> 3-Ketopimeloyl-[acp] methyl ester + CO2 + Acyl-carrier protein (R10119, EC 2.3.1.179). Catalysed by 3-oxoacyl-[acyl-carrier-protein] synthase II: fabF.
7) 3-Ketopimeloyl-[acp] methyl ester => 3-Hydroxypimeloyl-[acp] methyl ester. 3-Ketopimeloyl-[acp] methyl ester + NADPH + H+ <=> 3-Hydroxypimeloyl-[acp] methyl ester + NADP+ (R10120, EC 1.1.1.100). Catalysed by 3-oxoacyl-[acyl-carrier protein] reductase: fabG, U729_2934.
8) 3-Hydroxypimeloyl-[acp] methyl ester => Enoylpimeloyl-[acp] methyl ester. 3-Hydroxypimeloyl-[acp] methyl ester <=> Enoylpimeloyl-[acp] methyl ester + H2O (R10121, EC 4.2.1.59). Catalysed by 3-hydroxyacyl-[acyl-carrier-protein] dehydratase: fabZ.
9) Enoylpimeloyl-[acp] methyl ester => Pimeloyl-[acyl-carrier protein] methyl ester. Reaction R10122. No gene is listed for this step.
10) Pimeloyl-[acyl-carrier protein] methyl ester => Pimeloyl-[acyl-carrier protein]. Reaction R09725. No gene is listed for this step.

## Further reactions
* 7,8-Diaminononanoate => Dethiobiotin. ATP + 7,8-Diaminononanoate + CO2 <=> ADP + Orthophosphate + Dethiobiotin (R03182, EC 6.3.3.3). Catalysed by dethiobiotin synthetase: bioD (U729_2465).
* Dethiobiotin => Biotin. Dethiobiotin + Sulfur donor + 2 S-Adenosyl-L-methionine + 2 e- + 2 H+ <=> Biotin + 2 L-Methionine + 2 5'-Deoxyadenosine (R01078, EC 2.8.1.6). Catalysed by biotin synthase: hydE (U729_167).
* 8-Amino-7-(carboxyamino)nonanoate => Dethiobiotin. 8-Amino-7-(carboxyamino)nonanoate + ATP <=> Dethiobiotin + ADP + Orthophosphate (R12934, EC 6.3.3.3). Catalysed by dethiobiotin synthetase: bioD.
* Biotin => Biotinyl-5'-AMP. ATP + Biotin <=> Diphosphate + Biotinyl-5'-AMP (R01074, EC 6.3.4.15). Catalysed by BirA family transcriptional regulator, biotin operon repressor / biotin---[acetyl-CoA-carboxylase] ligase: U729_1940.
* Biotinyl-5'-AMP => Holo-[carboxylase]. Biotinyl-5'-AMP + Apo-[carboxylase] <=> AMP + Holo-[carboxylase] (R05145, EC 6.3.4.15). Catalysed by BirA family transcriptional regulator, biotin operon repressor / biotin---[acetyl-CoA-carboxylase] ligase: U729_1940.

## Compounds on the reference map, across all species
L-Lysine; Urea; Biotin; 7,8-Diaminononanoate; Pimeloyl-CoA; 8-Amino-7-oxononanoate; Malonyl-[acyl-carrier protein]; Biotinyl-CoA; Dethiobiotin; Pimelate; Biocytin; Biotinyl-5'-AMP; Holo-[carboxylase]; Malonyl-[acp] methyl ester; Pimeloyl-[acyl-carrier protein]; Pimeloyl-[acyl-carrier protein] methyl ester; 3-Ketoglutaryl-[acp] methyl ester; 3-Hydroxyglutaryl-[acp] methyl ester; Enoylglutaryl-[acp] methyl ester; Glutaryl-[acp] methyl ester; 3-Ketopimeloyl-[acp] methyl ester; 3-Hydroxypimeloyl-[acp] methyl ester; Enoylpimeloyl-[acp] methyl ester; Bisnorbiotin; Tetranorbiotin; Biotin sulfoxide; Biotin sulfone; Long-chain acyl-[acyl-carrier protein]; 8-Amino-7-(carboxyamino)nonanoate

The pathway described above: Biotin metabolism - Clostridium baratii
KEGG pathway cbv00780
Class: Metabolism > Metabolism of cofactors and vitamins

Biotin (vitamin H or vitamin B7) is the essential cofactor of biotin-dependent carboxylases, such as pyruvate carboxylase and acetyl-CoA carboxylase. Mammals cannot synthesize biotin, while in bacteria, fungi, and plants it is synthesized from pimelate thioester through different pathways. In E. coli and many organisms, pimelate thioester is derived from malonyl-ACP. The pathway starts with the methylation to malonyl-ACP methyl ester, followed by the fatty acid chain elongation cycle to form pimeloyl-ACP methyl ester, which is then demethylated to form pimeloyl-ACP. Pimeloyl-ACP is converted to biotin through the final four steps in the biotin bicyclic ring assembly, which are conserved among biotin-producing organisms. In B. subtilis, biotin is derived from pimeloyl-ACP formed by oxidative cleavage of long-chain acyl-ACPs. Some bacteria synthesize biotin from pimeloyl-CoA derived from pimelate. Biotin is covalently attached to biotin-dependent carboxylase by biotin protein ligase, also known as holocarboxylase synthase in mammals, to form an active holocarboxylase. After degradation of the biotinylated carboxylase into biocytin, it is further degraded by biotinidase to release free biotin, which is recycled in holocarboxylase synthesis. Biotin is catabolized by beta-oxidation of the valeric acid side chain or oxidation of sulfur in the heterocyclic ring.

## Related pathways
* Fatty acid biosynthesis; Lysine degradation
